5,6,7,8-tetrahydromethanopterin biosynthesis in Methanobacterium formicicum

Class: Cofactor biosynthesis. Proteins placed by automatic annotation (unreviewed entries).

Member: dihydroneopterin aldolase (EC 4.1.2.25). Genes: mptD (MB9_0245, A0A089ZIY0)
  7,8-dihydroneopterin = 6-hydroxymethyl-7,8-dihydropterin + glycolaldehyde [RHEA:10540]
Member: 2-amino-4-hydroxy-6-hydroxymethyldihydropteridine diphosphokinase (EC 2.7.6.3). Genes: mptE (MB9_1730, A0A089Z9P2)
  6-hydroxymethyl-7,8-dihydropterin + ATP = (7,8-dihydropterin-6-yl)methyl diphosphate + AMP + H(+) [RHEA:11412]
Member: GTP cyclohydrolase IV (EC 3.5.4.39). Genes: mptA (MB9_2026, A0A089ZV44)
  GTP + H2O = 7,8-dihydroneopterin 2',3'-cyclic phosphate + formate + diphosphate + H(+) [RHEA:25860]
Member: beta-ribofuranosylphenol 5'-phosphate synthase (EC 2.4.2.54). Genes: MB9_0804 (A0A089ZVE9)
  5-phospho-alpha-D-ribose 1-diphosphate + 4-hydroxybenzoate + H(+) = 4-(beta-D-ribofuranosyl)phenol 5'-phosphate + CO2 + diphosphate [RHEA:48556]
